Protoporphyrin-IX biosynthesis in Pleurotus ostreatus

Class: Porphyrin-containing compound metabolism. Proteins placed by automatic annotation (unreviewed entries).

Sub-pathway: 5-aminolevulinate from glycine
Step 1 of 1: 5-aminolevulinate synthase (EC 2.3.1.37). Genes: HEM1 (PC9H_005253, A0A8H7A048)
  succinyl-CoA + glycine + H(+) = 5-aminolevulinate + CO2 + CoA [RHEA:12921]

Sub-pathway: coproporphyrinogen-III from 5-aminolevulinate
Step 1 of 4: porphobilinogen synthase (EC 4.2.1.24). Genes: HEM2 (PC9H_007427, A0A8H7DQ63)
  2 5-aminolevulinate = porphobilinogen + 2 H2O + H(+) [RHEA:24064]

Sub-pathway: protoporphyrin-IX from protoporphyrinogen-IX
Step 1 of 1: protoporphyrinogen oxidase (EC 1.3.3.4). Genes: HEM14 (PC9H_008623, A0A8H7DQF9)
  protoporphyrinogen IX + 3 O2 = protoporphyrin IX + 3 H2O2 [RHEA:25576]

Not placed at a step:
Other members. Genes: HEM12 (PC9H_004773, A0A8H6ZVT6), HEM13 (PC9H_006016, A0A8H6ZWU9), PC9H_011643 (A0A8H7DNC9)
